Organism: Frankia canadensis. Proteins placed by automatic annotation (unreviewed entries).

Sub-pathway: L-tryptophan from chorismate
Step 1 of 5: anthranilate synthase (EC 4.1.3.27). Genes: trpE (FRACA_230029, A0A2I2KRE0)
  chorismate + L-glutamine = anthranilate + pyruvate + L-glutamate + H(+) [RHEA:21732]
Step 2 of 5: anthranilate phosphoribosyltransferase (EC 2.4.2.18). Genes: trpD (FRACA_640015, A0A2I2KZY8)
  N-(5-phospho-beta-D-ribosyl)anthranilate + diphosphate = 5-phospho-alpha-D-ribose 1-diphosphate + anthranilate [RHEA:11768]
Step 4 of 5: indole-3-glycerol-phosphate synthase (EC 4.1.1.48). Genes: trpC (FRACA_230027, A0A2I2KRE7)
  1-(2-carboxyphenylamino)-1-deoxy-D-ribulose 5-phosphate + H(+) = (1S,2R)-1-C-(indol-3-yl)glycerol 3-phosphate + CO2 + H2O [RHEA:23476]
Step 5 of 5: tryptophan synthase (EC 4.2.1.20). Genes: trpB (FRACA_230025, A0A2I2KRD3), trpA (FRACA_230024, A0A2I2KRF2)
  (1S,2R)-1-C-(indol-3-yl)glycerol 3-phosphate + L-serine = D-glyceraldehyde 3-phosphate + L-tryptophan + H2O [RHEA:10532]

Pathway: L-tryptophan biosynthesis (amino-acid biosynthesis) in Frankia canadensis.
